alpha-Linolenic acid metabolism - Mustela lutreola (European mink)
KEGG pathway mlk00592
Organism: Mustela lutreola (European mink) (Eukaryotes > Animals > Mammals > Carnivora)
Derived from the reference map by orthology, which does not show that the pathway is active here.
Class: Metabolism > Lipid metabolism

## Reactions
OPC8-CoA => trans-2-Enoyl-OPC8-CoA. OPC8-CoA + FAD <=> trans-2-Enoyl-OPC8-CoA + FADH2 (R07888, EC 1.3.3.6). Catalysed by acyl-CoA oxidase: ACOX3 (131826688), ACOX1 (131816977).
3-Oxo-OPC8-CoA => OPC6-CoA. OPC6-CoA + Acetyl-CoA <=> CoA + 3-Oxo-OPC8-CoA (R07891, EC 2.3.1.16). Catalysed by acetyl-CoA acyltransferase 1: ACAA1 (131824369).
OPC6-CoA => trans-2-Enoyl-OPC6-CoA. OPC6-CoA + FAD <=> trans-2-Enoyl-OPC6-CoA + FADH2 (R07892, EC 1.3.3.6). Catalysed by acyl-CoA oxidase: ACOX3, ACOX1.
3-Oxo-OPC6-CoA => OPC4-CoA. OPC4-CoA + Acetyl-CoA <=> CoA + 3-Oxo-OPC6-CoA (R07895, EC 2.3.1.16). Catalysed by acetyl-CoA acyltransferase 1: ACAA1.
OPC4-CoA => trans-2-Enoyl-OPC4-CoA. OPC4-CoA + FAD <=> trans-2-Enoyl-OPC4-CoA + FADH2 (R07896, EC 1.3.3.6). Catalysed by acyl-CoA oxidase: ACOX3, ACOX1.
3-Oxo-OPC4-CoA => (+)-7-Isojasmonic acid CoA. (+)-7-Isojasmonic acid CoA + Acetyl-CoA <=> CoA + 3-Oxo-OPC4-CoA (R07899, EC 2.3.1.16). Catalysed by acetyl-CoA acyltransferase 1: ACAA1.
(9Z,12Z,15Z)-Octadecatrienoic acid => Stearidonic acid. (9Z,12Z,15Z)-Octadecatrienoic acid + Reduced acceptor + Oxygen <=> Stearidonic acid + Acceptor + 2 H2O (R07861, EC 1.14.19.-). Catalysed by acyl-CoA 6-desaturase (Delta-6 desaturase): FADS2 (131813734).
Phosphatidylcholine => (9Z,12Z,15Z)-Octadecatrienoic acid. Phosphatidylcholine + H2O <=> 1-Acyl-sn-glycero-3-phosphocholine + (9Z,12Z,15Z)-Octadecatrienoic acid (R07859, EC 3.1.1.4). Catalysed by secretory phospholipase A2: PLA2G1B (131811328), PLA2G3 (131811472), 131819647, PLA2G12B (131828839), PLA2G12A (131829393), PLA2G2C (131809504), PLA2G2F (131809761), PLA2G2D (131809794), PLA2G5 (131809925), 131809933; phospholipase B1, membrane-associated: PLB1 (131840594); cytosolic phospholipase A2: PLA2G4B (131836152), PLA2G4E (131836157), PLA2G4D (131836158), PLA2G4F (131836160), PLA2G4A (131814320); calcium-independent phospholipase A2: PLA2G6 (131839467); HRAS-like suppressor 3: 131814359, 131814378.
Phosphatidylcholine => (9Z,12Z,15Z)-Octadecatrienoic acid. Phosphatidylcholine + H2O <=> 2-Acyl-sn-glycero-3-phosphocholine + (9Z,12Z,15Z)-Octadecatrienoic acid (R07860, EC 3.1.1.32). Catalysed by HRAS-like suppressor 3: 131814359, 131814378.

## Compounds on the reference map, across all species
Phosphatidylcholine; (9S,13S,15Z)-12-Oxophyto-10,15-dienoate; (9Z,15Z)-(13S)-12,13-Epoxyoctadeca-9,11,15-trienoic acid; (9S,13S,15Z)-12-Oxo-10,11-dihydrophyto-15-enoate; 13(S)-HPOT; (9Z,12Z,15Z)-Octadecatrienoic acid; (-)-Jasmonic acid; 3-Hexenol; Methyl jasmonate; Stearidonic acid; Traumatic acid; Traumatin; 3-Hexenal; 12-Oxo-9(Z)-dodecenoic acid; 13(S)-HOT; (+)-7-Isojasmonic acid; (+)-7-Isomethyljasmonate; Etherolenic acid; Colnelenic acid; 9(S)-HPOT; 9-Oxononanoic acid; 3,6-Nonadienal; 9,10-EOT; 10-OPDA; 9(S)-HOT; OPC8-CoA; trans-2-Enoyl-OPC8-CoA; 3-Oxo-OPC8-CoA; OPC6-CoA; trans-2-Enoyl-OPC6-CoA; 3-Oxo-OPC6-CoA; OPC4-CoA; trans-2-Enoyl-OPC4-CoA; 3-Oxo-OPC4-CoA; (+)-7-Isojasmonic acid CoA; 2(R)-HPOT; 2(R)-HOT; Heptadecatrienal; Norlinolenic acid; Volicitin; 17-Hydroxylinolenic acid; (3Z)-Hex-3-en-1-yl acetate; 9-Hydroxy-12-oxo-10(E),15(Z)-octadecadienoic acid; 9-Hydroxy-12-oxo-15(Z)-octadecenoic acid
